Organism: Fischerella thermalis JSC-11. Proteins placed by automatic annotation (unreviewed entries).

Sub-pathway: UDP from UMP (UMPK route)
Step 1 of 1: UMP kinase (EC 2.7.4.22). Genes: pyrH (FJSC11DRAFT_3370, G6FWX1)
  UMP + ATP = UDP + ADP [RHEA:24400]

Sub-pathway: CTP from UDP
Step 2 of 2: CTP synthase (glutamine hydrolyzing) (EC 6.3.4.2). Genes: pyrG (FJSC11DRAFT_1082, G6FQD5)
  UTP + L-glutamine + ATP + H2O = CTP + L-glutamate + ADP + phosphate + 2 H(+) [RHEA:26426]
  UTP + NH4(+) + ATP = CTP + ADP + phosphate + 2 H(+) [RHEA:16597]
  L-glutamine + H2O = L-glutamate + NH4(+) [RHEA:15889]

Pathway: CTP biosynthesis via de novo pathway (pyrimidine metabolism) in Fischerella thermalis JSC-11.
